Organism: Brucella abortus 2308. Proteins placed by automatic annotation (unreviewed entries).

Sub-pathway: (S)-dihydroorotate from bicarbonate
Step 1 of 3: carbamoyl-phosphate synthase (glutamine-hydrolyzing) (EC 6.3.5.5); carbamoyl-phosphate synthase (ammonia) (EC 6.3.4.16). Genes: carB (BAB1_1508, Q2YRN2)
  hydrogencarbonate + L-glutamine + 2 ATP + H2O = carbamoyl phosphate + L-glutamate + 2 ADP + phosphate + 2 H(+) [RHEA:18633]
  hydrogencarbonate + NH4(+) + 2 ATP = carbamoyl phosphate + 2 ADP + phosphate + 2 H(+) [RHEA:18029]

Pathway: UMP biosynthesis via de novo pathway (pyrimidine metabolism) in Brucella abortus 2308.
